NAD(+) biosynthesis in Glycomyces harbinensis

Class: Cofactor biosynthesis. Proteins placed by automatic annotation (unreviewed entries).

Sub-pathway: iminoaspartate from L-aspartate (oxidase route)
Step 1 of 1: L-aspartate oxidase (EC 1.4.3.16). Genes: SAMN05216270_10538 (A0A1G6VN58)
  L-aspartate + O2 = iminosuccinate + H2O2 [RHEA:25876]

Sub-pathway: nicotinate D-ribonucleotide from nicotinate
Step 1 of 1: nicotinate phosphoribosyltransferase (EC 6.3.4.21). Genes: SAMN05216270_11990 (A0A1G7CER9)
  5-phospho-alpha-D-ribose 1-diphosphate + nicotinate + ATP + H2O = nicotinate beta-D-ribonucleotide + ADP + phosphate + diphosphate [RHEA:36163]

Sub-pathway: quinolinate from iminoaspartate
Step 1 of 1: quinolinate synthase (EC 2.5.1.72). Genes: nadA (SAMN05216270_103325, A0A1G6U4Z8)
  iminosuccinate + dihydroxyacetone phosphate = quinolinate + phosphate + 2 H2O + H(+) [RHEA:25888]

Sub-pathway: nicotinate D-ribonucleotide from quinolinate
Step 1 of 1: nicotinate-nucleotide diphosphorylase (carboxylating) (EC 2.4.2.19). Genes: SAMN05216270_10537 (A0A1G6VQ36)
  nicotinate beta-D-ribonucleotide + CO2 + diphosphate = quinolinate + 5-phospho-alpha-D-ribose 1-diphosphate + 2 H(+) [RHEA:12733]

Sub-pathway: deamido-NAD(+) from nicotinate D-ribonucleotide
Step 1 of 1: nicotinate-nucleotide adenylyltransferase (EC 2.7.7.18). Genes: nadD (SAMN05216270_1322, A0A1G7DZ34)
  nicotinate beta-D-ribonucleotide + ATP + H(+) = deamido-NAD(+) + diphosphate [RHEA:22860]

Sub-pathway: NAD(+) from deamido-NAD(+) (L-Gln route)
Step 1 of 1: NAD(+) synthase (glutamine-hydrolyzing) (EC 6.3.5.1). Genes: nadE (SAMN05216270_103348, A0A1G6U8Q9)
  deamido-NAD(+) + L-glutamine + ATP + H2O = L-glutamate + AMP + diphosphate + NAD(+) + H(+) [RHEA:24384]
